MapMan bin: Chromatin organisation > post-translational histone modification > histone deacetylation > HD1 histone deacetylase family > class-II histone deacetylase
Species: Trochodendron aralioides
Database: MapMan bin assignment (PLAZA 5.0)
Identifier: 12.3.2.1.2
Parent bin: Chromatin organisation > post-translational histone modification > histone deacetylation > HD1 histone deacetylase family

Genes assigned to this bin (5):
TAR622G0805, TAR629G3345, TAR628G1683, TAR623G0033, TAR629G1683
